Organism: Daucus carota
Source: MapMan bin assignment (PLAZA 5.0)

Genes assigned to this bin (2):
- DCAR_004500
- DCAR_000743

MapMan bin: Vesicle trafficking > post-Golgi trafficking > clathrin coated vesicle (CCV) machinery > AP-4 vacuole cargo adaptor complex > large subunit beta (AP4B)
Identifier: 22.3.1.5.2
Parent bin: Vesicle trafficking > post-Golgi trafficking > clathrin coated vesicle (CCV) machinery > AP-4 vacuole cargo adaptor complex
